# Ribosome - Streptomyces anulatus
KEGG pathway sanl03010
Organism: Streptomyces anulatus (Prokaryotes > Bacteria > Actinomycetota > Streptomyces)
Genes are placed on KEGG's reference pathway by orthology. The organism may not use every step.
Only part of this genome's gene assignments is listed here.
Class: Genetic Information Processing > Translation

## Genes
KZO11_16450: 16S ribosomal RNA [K01977]
rplA (KZO11_22495): large subunit ribosomal protein L1 [K02863]
rplJ (KZO11_22505): large subunit ribosomal protein L10 [K02864]
rplK (KZO11_22490): large subunit ribosomal protein L11 [K02867]
rplN (KZO11_22640): large subunit ribosomal protein L14 [K02874]
rplO (KZO11_22685): large subunit ribosomal protein L15 [K02876]
rplP (KZO11_22625): large subunit ribosomal protein L16 [K02878]
rplQ (KZO11_22730): large subunit ribosomal protein L17 [K02879]
rplR (KZO11_22670): large subunit ribosomal protein L18 [K02881]
rplT (KZO11_05395): large subunit ribosomal protein L20 [K02887]
rplU (KZO11_10815): large subunit ribosomal protein L21 [K02888]
rplV (KZO11_22615): large subunit ribosomal protein L22 [K02890]
rplW (KZO11_22600): large subunit ribosomal protein L23 [K02892]
rplX (KZO11_22645): large subunit ribosomal protein L24 [K02895]
rpmA (KZO11_10810): large subunit ribosomal protein L27 [K02899]
rpmB (KZO11_27475): large subunit ribosomal protein L28 [K02902]
rpmB (KZO11_35990): large subunit ribosomal protein L28 [K02902]
rpmC (KZO11_22630): large subunit ribosomal protein L29 [K02904]
rplC (KZO11_22590): large subunit ribosomal protein L3 [K02906]
rpmD (KZO11_22680): large subunit ribosomal protein L30 [K02907]
KZO11_35980: type B 50S ribosomal protein L31 [K02909]
rpmF (KZO11_27510): large subunit ribosomal protein L32 [K02911]
rpmF (KZO11_35300): large subunit ribosomal protein L32 [K02911]
rpmG (KZO11_00540): large subunit ribosomal protein L33 [K02913]
rpmG (KZO11_22425): large subunit ribosomal protein L33 [K02913]
rpmG (KZO11_35985): large subunit ribosomal protein L33 [K02913]
rpmH (KZO11_18110): large subunit ribosomal protein L34 [K02914]
rpmI (KZO11_05400): large subunit ribosomal protein L35 [K02916]
rpmJ (KZO11_22710): large subunit ribosomal protein L36 [K02919]
rplD (KZO11_22595): large subunit ribosomal protein L4 [K02926]
rplE (KZO11_22650): large subunit ribosomal protein L5 [K02931]
rplL (KZO11_22510): large subunit ribosomal protein L7/L12 [K02935]
rplI (KZO11_17970): large subunit ribosomal protein L9 [K02939]
rpsA (KZO11_07385): small subunit ribosomal protein S1 [K02945]
rpsK (KZO11_22720): small subunit ribosomal protein S11 [K02948]
rpsL (KZO11_22525): small subunit ribosomal protein S12 [K02950]
rpsM (KZO11_22715): small subunit ribosomal protein S13 [K02952]
rpsO (KZO11_28170): small subunit ribosomal protein S15 [K02956]
rpsP (KZO11_27605): small subunit ribosomal protein S16 [K02959]
rpsQ (KZO11_22635): small subunit ribosomal protein S17 [K02961]
rpsR (KZO11_17975): small subunit ribosomal protein S18 [K02963]
rpsR (KZO11_35970): small subunit ribosomal protein S18 [K02963]
rpsS (KZO11_22610): small subunit ribosomal protein S19 [K02965]
rpsB (KZO11_27690): small subunit ribosomal protein S2 [K02967]
rpsC (KZO11_22620): small subunit ribosomal protein S3 [K02982]
rpsD (KZO11_04865): small subunit ribosomal protein S4 [K02986]
rpsE (KZO11_22675): small subunit ribosomal protein S5 [K02988]
rpsF (KZO11_17985): small subunit ribosomal protein S6 [K02990]
rpsG (KZO11_22530): small subunit ribosomal protein S7 [K02992]
rpsH (KZO11_22660): small subunit ribosomal protein S8 [K02994]
rpsI (KZO11_22755): small subunit ribosomal protein S9 [K02996]
